Clusters of the STRING functional association network
Organism: Herminiimonas arsenicoxydans

Mixed, incl. Phosphate ion transport, and Polyphosphate kinase activity: dedA (Protein DedA); HEAR0484 (Hypothetical protein); pstS1a (ABC-type phosphate transport system, periplasmic component); HEAR0487 (Conserved hypothetical protein); HEAR0488 (Putative ABC-type phosphate transport system, permease component); HEAR0489 (Putative ABC-type phosphate transport system, auxiliary and permease c); pstB1 (Phosphate import ATP-binding protein); HEAR0491 (Putative Phosphate uptake regulator PhoU); pstS1b (Phosphate-binding periplasmic protein precursor (PBP)); HEAR1096 (Putative exopolyphosphatase Ppx); HEAR1097 (Putative DedA protein); HEAR1105 (Putative phosphohistidine phosphatase sixA); ppk (Polyphosphate kinase (Polyphosphoric acid kinase) (ATP-polyphosphate p); pstS2 (Phosphate-binding periplasmic protein precursor (PBP)); pstC2 (Phosphate transport system permease protein PstC); pstA2 (Phosphate transport system permease protein PstA); pstB2 (Phosphate import ATP-binding protein PstB); phoU2 (Phosphate transport system protein PhoU); HEAR1114 (Hypothetical protein); pit (Low-affinity inorganic phosphate transporter); HEAR2157 (Conserved hypothetical protein, putative phosphate transport regulator); HEAR3402 (Putative polyphosphate kinase); HEAR3403 (Conserved hypothetical protein)
Phosphate ion transport, and Polyphosphate kinase activity: HEAR0484 (Hypothetical protein); pstS1a (ABC-type phosphate transport system, periplasmic component); HEAR0487 (Conserved hypothetical protein); HEAR0488 (Putative ABC-type phosphate transport system, permease component); HEAR0489 (Putative ABC-type phosphate transport system, auxiliary and permease c); pstB1 (Phosphate import ATP-binding protein); HEAR0491 (Putative Phosphate uptake regulator PhoU); pstS1b (Phosphate-binding periplasmic protein precursor (PBP)); HEAR1096 (Putative exopolyphosphatase Ppx); HEAR1105 (Putative phosphohistidine phosphatase sixA); ppk (Polyphosphate kinase (Polyphosphoric acid kinase) (ATP-polyphosphate p); pstS2 (Phosphate-binding periplasmic protein precursor (PBP)); pstC2 (Phosphate transport system permease protein PstC); pstA2 (Phosphate transport system permease protein PstA); pstB2 (Phosphate import ATP-binding protein PstB); phoU2 (Phosphate transport system protein PhoU); HEAR3402 (Putative polyphosphate kinase); HEAR3403 (Conserved hypothetical protein)
Phosphate ion transport: pstS1a (ABC-type phosphate transport system, periplasmic component); HEAR0488 (Putative ABC-type phosphate transport system, permease component); HEAR0489 (Putative ABC-type phosphate transport system, auxiliary and permease c); pstB1 (Phosphate import ATP-binding protein); pstS1b (Phosphate-binding periplasmic protein precursor (PBP)); pstS2 (Phosphate-binding periplasmic protein precursor (PBP)); pstC2 (Phosphate transport system permease protein PstC); pstA2 (Phosphate transport system permease protein PstA); pstB2 (Phosphate import ATP-binding protein PstB); phoU2 (Phosphate transport system protein PhoU)
Phosphate binding protein, and Phosphate ion transmembrane transport: pstS1a (ABC-type phosphate transport system, periplasmic component); HEAR0488 (Putative ABC-type phosphate transport system, permease component); HEAR0489 (Putative ABC-type phosphate transport system, auxiliary and permease c); pstB1 (Phosphate import ATP-binding protein); pstS1b (Phosphate-binding periplasmic protein precursor (PBP))
Polyphosphate kinase activity, and CoA-binding: HEAR1096 (Putative exopolyphosphatase Ppx); HEAR1105 (Putative phosphohistidine phosphatase sixA); ppk (Polyphosphate kinase (Polyphosphoric acid kinase) (ATP-polyphosphate p); HEAR3402 (Putative polyphosphate kinase); HEAR3403 (Conserved hypothetical protein)
Mixed, incl. Organic phosphonate transport, and Polyamine metabolic process: HEAR0481 (Putative phosphite transport system-binding protein PtxB precursor); HEAR0618 (Conserved hypothetical protein); HEAR0656 (Putative ABC-type phosphonate transport system, periplasmic component); HEAR0824 (Putative ABC-type Phosphonate transport systems, permease component Ph); HEAR0825 (Putative ABC-type Phosphonate transport systems, permease component Ph); HEAR0826 (Putative ABC-type phosphonate transport system, ATPase component PhnC); HEAR0827 (Putative ABC-type phosphonate transport system, periplasmic component ); selD (Selenide, water dikinase (Selenophosphate synthetase) (Selenium donor ); HEAR0829 (Putative tRNA 2-selenouridine synthase); HEAR0831 (Putative transcriptional regulator); nspC (Carboxynorspermidine decarboxylase); HEAR0833 (Conserved hypothetical protein, saccharopine dehydrogenase family); HEAR0937 (Conserved hypothetical protein, putative ABC transporter); HEAR0938 (Conserved hypothetical protein, putative ABC transporter); HEAR1704 (Conserved hypothetical protein, putative spermidine synthase); HEAR2543 (Putative spermidine synthase); phnC (Phosphonates import ATP-binding protein PhnC); HEAR3212 (Phosphonate transport system substrate-binding protein precursor); HEAR3213 (Putative phosphonates transport system permease protein phnE-like); ptxD (Phosphonate dehydrogenase (NAD-dependent phosphite dehydrogenase)); HEAR3215 (Putative HTH-type transcriptional regulator protein PtxE-like)
Organic phosphonate transport, and Bacterial extracellular solute-binding proteins, family 3: HEAR0481 (Putative phosphite transport system-binding protein PtxB precursor); HEAR0656 (Putative ABC-type phosphonate transport system, periplasmic component); HEAR0824 (Putative ABC-type Phosphonate transport systems, permease component Ph); HEAR0825 (Putative ABC-type Phosphonate transport systems, permease component Ph); HEAR0826 (Putative ABC-type phosphonate transport system, ATPase component PhnC); HEAR0827 (Putative ABC-type phosphonate transport system, periplasmic component ); HEAR0937 (Conserved hypothetical protein, putative ABC transporter); HEAR0938 (Conserved hypothetical protein, putative ABC transporter); phnC (Phosphonates import ATP-binding protein PhnC); HEAR3212 (Phosphonate transport system substrate-binding protein precursor); HEAR3213 (Putative phosphonates transport system permease protein phnE-like)
Organic phosphonate transport, and Bacterial extracellular solute-binding proteins, family 3: HEAR0481 (Putative phosphite transport system-binding protein PtxB precursor); HEAR0656 (Putative ABC-type phosphonate transport system, periplasmic component); HEAR0824 (Putative ABC-type Phosphonate transport systems, permease component Ph); HEAR0825 (Putative ABC-type Phosphonate transport systems, permease component Ph); HEAR0826 (Putative ABC-type phosphonate transport system, ATPase component PhnC); HEAR0827 (Putative ABC-type phosphonate transport system, periplasmic component )
Polyamine metabolic process: HEAR0831 (Putative transcriptional regulator); nspC (Carboxynorspermidine decarboxylase); HEAR0833 (Conserved hypothetical protein, saccharopine dehydrogenase family); HEAR1704 (Conserved hypothetical protein, putative spermidine synthase); HEAR2543 (Putative spermidine synthase)
Mostly uncharacterized, incl. DUF883 N-terminal domain, and Response to osmotic stress: HEAR0767 (Conserved hypothetical protein); HEAR0901 (Hypothetical protein); HEAR0939 (Conserved hypothetical protein); HEAR0940 (Conserved hypothetical protein); HEAR0942 (Putative Fe-S protein); HEAR1029 (Hypothetical protein); HEAR1030 (Hypothetical protein); HEAR1031 (Hypothetical protein); HEAR1032 (Hypothetical protein); HEAR1033 (Conserved hypothetical protein, putative magnesium transporter accesso); HEAR1034 (Putative Bacterial regulatory protein, Crp); HEAR1063 (Putative Transport-associated protein); HEAR1201 (Hypothetical protein); HEAR1202 (Conserved hypothetical protein); HEAR1203 (Putative D-lactate dehydrogenase); HEAR1204 (Conserved hypothetical protein); HEAR1205 (Flavodoxin/nitric oxide synthase); HEAR1206 (Putative ribonuclease BN); HEAR1249 (Conserved hypothetical protein); HEAR1509 (Putative DNA-binding ferritin-like protein); osmC (Hydroperoxide resistance protein OsmC); HEAR1702 (Putative phosphorylase, carbohydrate binding); HEAR1741 (Conserved hypothetical protein); HEAR1742 (Putative permease); HEAR1743 (Conserved hypothetical protein); HEAR2413 (Conserved hypothetical protein); HEAR2415 (Putative osmotically inducible protein Y precursor OsmY-like); HEAR2509 (Hypothetical protein); HEAR2523 (Putative ribonuclease BN); HEAR2524 (Conserved hypothetical protein, putative stress response protein); HEAR2624 (Conserved hypothetical protein); osmB (Osmotically-inducible lipoprotein B precursor); HEAR2626 (Hypothetical protein); HEAR3349 (Hypothetical protein); HEAR3350 (Conserved hypothetical protein); HEAR3351 (Conserved hypothetical protein); HEAR3353 (Hypothetical protein); HEAR3354 (Hypothetical protein); HEAR3355 (Conserved hypothetical protein)
Mixed, incl. DUF883 N-terminal domain, and Response to osmotic stress: HEAR0767 (Conserved hypothetical protein); HEAR0901 (Hypothetical protein); HEAR1063 (Putative Transport-associated protein); HEAR1201 (Hypothetical protein); HEAR1202 (Conserved hypothetical protein); HEAR1203 (Putative D-lactate dehydrogenase); HEAR1204 (Conserved hypothetical protein); HEAR1205 (Flavodoxin/nitric oxide synthase); HEAR1206 (Putative ribonuclease BN); HEAR1249 (Conserved hypothetical protein); HEAR1509 (Putative DNA-binding ferritin-like protein); osmC (Hydroperoxide resistance protein OsmC); HEAR1741 (Conserved hypothetical protein); HEAR1742 (Putative permease); HEAR1743 (Conserved hypothetical protein); HEAR2413 (Conserved hypothetical protein); HEAR2415 (Putative osmotically inducible protein Y precursor OsmY-like); HEAR2509 (Hypothetical protein); HEAR2523 (Putative ribonuclease BN); HEAR2524 (Conserved hypothetical protein, putative stress response protein); HEAR2624 (Conserved hypothetical protein); osmB (Osmotically-inducible lipoprotein B precursor); HEAR2626 (Hypothetical protein); HEAR3349 (Hypothetical protein); HEAR3350 (Conserved hypothetical protein); HEAR3351 (Conserved hypothetical protein)
Mixed, incl. DUF883 N-terminal domain, and Ferritin-like domain: HEAR0767 (Conserved hypothetical protein); HEAR1063 (Putative Transport-associated protein); HEAR1201 (Hypothetical protein); HEAR1202 (Conserved hypothetical protein); HEAR1203 (Putative D-lactate dehydrogenase); HEAR1204 (Conserved hypothetical protein); HEAR1205 (Flavodoxin/nitric oxide synthase); HEAR1206 (Putative ribonuclease BN); HEAR1249 (Conserved hypothetical protein); HEAR1509 (Putative DNA-binding ferritin-like protein); osmC (Hydroperoxide resistance protein OsmC); HEAR2413 (Conserved hypothetical protein); HEAR2509 (Hypothetical protein); HEAR3349 (Hypothetical protein); HEAR3350 (Conserved hypothetical protein); HEAR3351 (Conserved hypothetical protein)
Mixed, incl. DUF883 N-terminal domain, and Ferritin-like domain: HEAR0767 (Conserved hypothetical protein); HEAR1063 (Putative Transport-associated protein); HEAR1249 (Conserved hypothetical protein); HEAR1509 (Putative DNA-binding ferritin-like protein); osmC (Hydroperoxide resistance protein OsmC); HEAR2413 (Conserved hypothetical protein); HEAR2509 (Hypothetical protein); HEAR3349 (Hypothetical protein); HEAR3350 (Conserved hypothetical protein); HEAR3351 (Conserved hypothetical protein)
DUF883 N-terminal domain, and Ferritin-like domain: HEAR1063 (Putative Transport-associated protein); HEAR1249 (Conserved hypothetical protein); HEAR1509 (Putative DNA-binding ferritin-like protein); osmC (Hydroperoxide resistance protein OsmC); HEAR2413 (Conserved hypothetical protein)
Mixed, incl. Flavodoxin/nitric oxide synthase, and Vanillyl-alcohol oxidase, C-terminal subdomain 2: HEAR1202 (Conserved hypothetical protein); HEAR1203 (Putative D-lactate dehydrogenase); HEAR1204 (Conserved hypothetical protein); HEAR1205 (Flavodoxin/nitric oxide synthase); HEAR1206 (Putative ribonuclease BN)
Mixed, incl. Tetratricopeptide repeats, and histidine-tRNA ligase activity: rlmN (Putative Fe-S-cluster redox enzyme); HEAR1262 (Conserved hypothetical protein); HEAR1263 (Conserved hypothetical protein); hisS (Histidine tRNA synthetase (Histidine--tRNA ligase) (HisRS)); HEAR1266 (Conserved hypothetical protein)
Mixed, incl. Cell pole, and Glycine zipper domain: HEAR0901 (Hypothetical protein); HEAR1741 (Conserved hypothetical protein); HEAR1742 (Putative permease); HEAR1743 (Conserved hypothetical protein); HEAR2415 (Putative osmotically inducible protein Y precursor OsmY-like); HEAR2523 (Putative ribonuclease BN); HEAR2524 (Conserved hypothetical protein, putative stress response protein)
Mixed, incl. MgtC family, and Galactose mutarotase-like domain superfamily: HEAR0939 (Conserved hypothetical protein); HEAR0940 (Conserved hypothetical protein); HEAR0942 (Putative Fe-S protein); HEAR1029 (Hypothetical protein); HEAR1030 (Hypothetical protein); HEAR1031 (Hypothetical protein); HEAR1032 (Hypothetical protein); HEAR1033 (Conserved hypothetical protein, putative magnesium transporter accesso); HEAR1034 (Putative Bacterial regulatory protein, Crp); HEAR1702 (Putative phosphorylase, carbohydrate binding)
Mixed, incl. MgtC family: HEAR1029 (Hypothetical protein); HEAR1030 (Hypothetical protein); HEAR1031 (Hypothetical protein); HEAR1032 (Hypothetical protein); HEAR1033 (Conserved hypothetical protein, putative magnesium transporter accesso)
Mixed, incl. Galactose mutarotase-like domain superfamily, and Crp-type HTH domain: HEAR0939 (Conserved hypothetical protein); HEAR0940 (Conserved hypothetical protein); HEAR0942 (Putative Fe-S protein); HEAR1034 (Putative Bacterial regulatory protein, Crp); HEAR1702 (Putative phosphorylase, carbohydrate binding)
Mostly uncharacterized, incl. Mycolic acid cyclopropane synthase, and Antibiotic metabolic process: HEAR0047 (Putative acyltransferase); HEAR0216 (Putative gluconolactonase with senescence marker); HEAR0217 (Putative 2-hydroxy-3-oxopropionate reductase glxR-like (Tartronate sem); HEAR0219 (Conserved hypothetical protein); cfa (Cyclopropane fatty acyl phospholipid synthase (Cyclopropane fatty acid); blaA (Class A beta-lactamase precursor (Penicillinase)); HEAR0607 (Hypothetical protein, putative metal-binding protein); HEAR2258 (Putative outer membrane protein OmpW-like); HEAR2259 (Putative cyclopropane-fatty-acyl-phospholipid synthase); HEAR2260 (Hypothetical protein); HEAR2261 (Hypothetical protein); HEAR2420 (Conserved hypothetical protein, putative regulatory protein MerR); HEAR2421 (Putative dehydrogenase); HEAR2422 (Conserved hypothetical protein); HEAR2423 (Putative cyclopropane-fatty-acyl-phospholipid synthase); HEAR2424 (Conserved hypothetical protein); HEAR2425 (Putative major facilitator superfamily protein); HEAR2426 (Conserved hypothetical protein); HEAR2427 (Putative 3-oxoacyl-[acyl-carrier-protein] reductase); HEAR2428 (Conserved hypothetical protein); HEAR2525 (Conserved hypothetical protein); HEAR2739 (Putative holliday junction resolvase); HEAR2740 (Conserved hypothetical protein, putative transcriptional regulator); phr (Deoxyribodipyrimidine photolyase); HEAR3319 (Conserved hypothetical protein); HEAR3320 (ABC transporter, ATPase component); HEAR3321 (Hypothetical protein)
Mostly uncharacterized, incl. Mycolic acid cyclopropane synthase, and RNA capping: HEAR0047 (Putative acyltransferase); cfa (Cyclopropane fatty acyl phospholipid synthase (Cyclopropane fatty acid); HEAR2420 (Conserved hypothetical protein, putative regulatory protein MerR); HEAR2421 (Putative dehydrogenase); HEAR2422 (Conserved hypothetical protein); HEAR2423 (Putative cyclopropane-fatty-acyl-phospholipid synthase); HEAR2424 (Conserved hypothetical protein); HEAR2425 (Putative major facilitator superfamily protein); HEAR2426 (Conserved hypothetical protein); HEAR2427 (Putative 3-oxoacyl-[acyl-carrier-protein] reductase); HEAR2428 (Conserved hypothetical protein); HEAR2525 (Conserved hypothetical protein); HEAR2739 (Putative holliday junction resolvase); HEAR2740 (Conserved hypothetical protein, putative transcriptional regulator); phr (Deoxyribodipyrimidine photolyase); HEAR3319 (Conserved hypothetical protein); HEAR3320 (ABC transporter, ATPase component); HEAR3321 (Hypothetical protein)
Mixed, incl. Mycolic acid cyclopropane synthase, and RNA capping: cfa (Cyclopropane fatty acyl phospholipid synthase (Cyclopropane fatty acid); HEAR2420 (Conserved hypothetical protein, putative regulatory protein MerR); HEAR2421 (Putative dehydrogenase); HEAR2422 (Conserved hypothetical protein); HEAR2423 (Putative cyclopropane-fatty-acyl-phospholipid synthase); HEAR2424 (Conserved hypothetical protein); HEAR2425 (Putative major facilitator superfamily protein); HEAR2426 (Conserved hypothetical protein); HEAR2427 (Putative 3-oxoacyl-[acyl-carrier-protein] reductase); HEAR2428 (Conserved hypothetical protein); HEAR2739 (Putative holliday junction resolvase); HEAR2740 (Conserved hypothetical protein, putative transcriptional regulator); phr (Deoxyribodipyrimidine photolyase)
Mixed, incl. Amine oxidase, and Chalcone isomerase: HEAR2421 (Putative dehydrogenase); HEAR2422 (Conserved hypothetical protein); HEAR2423 (Putative cyclopropane-fatty-acyl-phospholipid synthase); HEAR2424 (Conserved hypothetical protein); HEAR2425 (Putative major facilitator superfamily protein); HEAR2426 (Conserved hypothetical protein)
Mixed, incl. Acyltransferase family, and ATPase-coupled lipid transmembrane transporter activity: HEAR0047 (Putative acyltransferase); HEAR2525 (Conserved hypothetical protein); HEAR3319 (Conserved hypothetical protein); HEAR3320 (ABC transporter, ATPase component); HEAR3321 (Hypothetical protein)
Mixed, incl. Cellular amide catabolic process, and 3-hydroxyisobutyrate dehydrogenase-related: HEAR0216 (Putative gluconolactonase with senescence marker); HEAR0217 (Putative 2-hydroxy-3-oxopropionate reductase glxR-like (Tartronate sem); HEAR0219 (Conserved hypothetical protein); blaA (Class A beta-lactamase precursor (Penicillinase)); HEAR0607 (Hypothetical protein, putative metal-binding protein)
Mixed, incl. Stress response, and Protein folding chaperone: rpoD (Putative RNA polymerase sigma factor rpoD (Sigma-70)); htpG (Chaperone protein HtpG); HEAR1095 (Putative chaperone protein); HEAR1208 (Conserved hypothetical protein); cbpA2 (Curved DNA-binding protein); HEAR1725 (Putative transcriptional regulator, AraC family); lon (ATP-dependent protease La); clpX (ATP-dependent Clp protease ATP-binding subunit ClpX); clpP (ATP-dependent Clp protease proteolytic subunit (Endopeptidase Clp)); vsr (Very short patch repair protein (DNA mismatch endonuclease) (Vsr misma); HEAR1843 (Conserved hypothetical protein); HEAR1844 (Conserved hypothetical protein); HEAR1845 (Conserved hypothetical protein); HEAR1846 (Conserved hypothetical protein); HEAR1847 (Putative RNA polymerase sigma-70 factor); clpB (Chaperone protein ClpB); HEAR2186 (Putative heat shock protein Hsp33); hscA (Chaperone protein HscA homolog); HEAR2334 (Putative Hsp20-like chaperone); nrdR (Transcriptional repressor NrdR); clpA (ATP-dependent Clp protease ATP-binding subunit ClpA); clpS (ATP-dependent Clp protease adaptor protein ClpS); groS (Transposase IS21 family (partial)); groL (60 kDa chaperonin (Protein Cpn60) (groEL protein)); dnaJ (Chaperone protein DnaJ); dnaK (Chaperone protein DnaK (Heat shock protein 70) (Heat shock 70 kDa prot); grpE (HSP-70 cofactor); hrcA (Heat-inducible transcription repressor HrcA); apaH (Bis(5'-nucleosyl)-tetraphosphatase, symmetrical); hslR (Heat shock protein 15 homolog (HSP15)); rpoH (RNA polymerase sigma-32 factor); dksA (DnaK suppressor protein); hslV (ATP-dependent protease HslV); hslU (ATP-dependent Hsl protease ATP-binding subunit HslU); HEAR3233 (Putative transcriptional regulatory protein); HEAR3392 (Small heat shock protein Hsp20)
Mixed, incl. Copper ion binding, and Glucan biosynthetic process: HEAR0019 (Putative outer membrane protein W precursor); HEAR0020 (Hypothetical protein); HEAR0021 (Hypothetical protein); HEAR0191 (Putative Phosphate starvation-inducible protein psiF precursor); HEAR0192 (Hypothetical protein); HEAR0292 (Conserved hypothetical protein); copA1 (Copper resistance protein A precursor); copB1 (Copper resistance protein B precursor); HEAR0541 (Putative Thioredoxin); copC1 (Copper resistance protein C precursor CopC); HEAR0544 (Putative copper resistance D transmembrane protein (Copper resistance ); HEAR0707 (Conserved hypothetical protein); HEAR0708 (Putative ATP-dependent exoDNAse (exonuclease V) beta subunit RecB); HEAR0709 (Hypothetical protein); HEAR0710 (Conserved hypothetical protein); HEAR0711 (Conserved hypothetical protein); HEAR1104 (Conserved hypothetical protein); HEAR1483 (Conserved hypothetical protein, putative exported protein); HEAR1484 (Putative RNA polymerase sigma factor); HEAR1485 (Conserved hypothetical protein); HEAR1486 (Conserved hypothetical protein); HEAR1498 (Conserved hypothetical protein); HEAR1499 (Conserved hypothetical protein, putative NAD(P)H dehydrogenase (quinon); HEAR1501 (Putative Fe2+ transport system protein A FeoA); feoB (Ferrous iron transport protein B (FeoB)); HEAR1503 (Conserved Hypothetical protein); mdoD (Glucans biosynthesis protein D); HEAR1547 (Hypothetical protein); copD2 (Copper resistance protein D); copC2 (Copper resistance protein C precursor CopC); copB2 (Copper resistance protein B precursor); copA2 (Copper resistance protein A precursor); cspE (Cold shock-like protein cspE (CSP-E)); HEAR1768 (Putative AFG1-like ATPase); HEAR1769 (Conserved hypothetical protein); mdoH (Glucans biosynthesis glucosyltransferase H); mdoG (Glucans biosynthesis protein G precursor); HEAR3287 (Conserved hypothetical protein); HEAR3288 (Putative ribonuclease BN); HEAR3289 (Conserved hypothetical protein); HEAR3391 (Conserved hypothetical protein); asmA (Protein involved in outer membrane biogenesis asmA)
Mixed, incl. Copper ion binding, and Glucan biosynthetic process: HEAR0019 (Putative outer membrane protein W precursor); HEAR0020 (Hypothetical protein); HEAR0021 (Hypothetical protein); HEAR0191 (Putative Phosphate starvation-inducible protein psiF precursor); HEAR0192 (Hypothetical protein); HEAR0292 (Conserved hypothetical protein); copA1 (Copper resistance protein A precursor); copB1 (Copper resistance protein B precursor); HEAR0541 (Putative Thioredoxin); copC1 (Copper resistance protein C precursor CopC); HEAR0544 (Putative copper resistance D transmembrane protein (Copper resistance ); HEAR0707 (Conserved hypothetical protein); HEAR0708 (Putative ATP-dependent exoDNAse (exonuclease V) beta subunit RecB); HEAR0709 (Hypothetical protein); HEAR0710 (Conserved hypothetical protein); HEAR0711 (Conserved hypothetical protein); HEAR1104 (Conserved hypothetical protein); HEAR1483 (Conserved hypothetical protein, putative exported protein); HEAR1484 (Putative RNA polymerase sigma factor); HEAR1485 (Conserved hypothetical protein); HEAR1486 (Conserved hypothetical protein); mdoD (Glucans biosynthesis protein D); HEAR1547 (Hypothetical protein); copD2 (Copper resistance protein D); copC2 (Copper resistance protein C precursor CopC); copB2 (Copper resistance protein B precursor); copA2 (Copper resistance protein A precursor); mdoH (Glucans biosynthesis glucosyltransferase H); mdoG (Glucans biosynthesis protein G precursor); HEAR3287 (Conserved hypothetical protein); HEAR3288 (Putative ribonuclease BN); HEAR3289 (Conserved hypothetical protein); HEAR3391 (Conserved hypothetical protein); asmA (Protein involved in outer membrane biogenesis asmA)
Mixed, incl. Copper ion binding, and Exonuclease: HEAR0019 (Putative outer membrane protein W precursor); HEAR0020 (Hypothetical protein); HEAR0021 (Hypothetical protein); HEAR0191 (Putative Phosphate starvation-inducible protein psiF precursor); HEAR0192 (Hypothetical protein); HEAR0292 (Conserved hypothetical protein); copA1 (Copper resistance protein A precursor); copB1 (Copper resistance protein B precursor); HEAR0541 (Putative Thioredoxin); copC1 (Copper resistance protein C precursor CopC); HEAR0544 (Putative copper resistance D transmembrane protein (Copper resistance ); HEAR0707 (Conserved hypothetical protein); HEAR0708 (Putative ATP-dependent exoDNAse (exonuclease V) beta subunit RecB); HEAR0709 (Hypothetical protein); HEAR0710 (Conserved hypothetical protein); HEAR0711 (Conserved hypothetical protein); HEAR1104 (Conserved hypothetical protein); HEAR1483 (Conserved hypothetical protein, putative exported protein); HEAR1484 (Putative RNA polymerase sigma factor); HEAR1485 (Conserved hypothetical protein); HEAR1486 (Conserved hypothetical protein); HEAR1547 (Hypothetical protein); copD2 (Copper resistance protein D); copC2 (Copper resistance protein C precursor CopC); copB2 (Copper resistance protein B precursor); copA2 (Copper resistance protein A precursor); asmA (Protein involved in outer membrane biogenesis asmA)
